Threonine and Lysine Metabolism in Caldanaerovirga acetigignens DSM 18802
Subsystem of EMBL GEMs Caldanaerovirga acetigignens DSM 18802, a genome-scale metabolic model of Caldanaerovirga acetigignens DSM 18802. It holds 14 reactions and 15 genes.
The model file names no subsystems; reactions are grouped by the subsystem or pathway that their identifiers have in BiGG, VMH, KEGG or MetaCyc, so a group may be only a fragment of its pathway.

1. Aspartate kinase (ASPK), EC 2.7.2.4
   L-Aspartate + ATP <-> 4-Phospho-L-aspartate + ADP  (cytosol)
   Genes: WP_073257113.1

2. Aspartate-semialdehyde dehydrogenase (ASAD), EC 1.2.1.11
   L-Aspartate 4-semialdehyde + NADP+ + Phosphate <-> 4-Phospho-L-aspartate + H+ + NADPH  (cytosol)
   Genes: WP_073257116.1

3. L-allo-threonine dehydrogenase (ATHRDHr), EC 1.1.1.381
   L-Allo-threonine + NADP+ <-> L-2-Amino-3-oxobutanoate + H+ + NADPH  (cytosol)

4. Homoserine dehydrogenase (NADPH) (HSDy), EC 1.1.1.3
   L-Homoserine + NADP+ <-> L-Aspartate 4-semialdehyde + H+ + NADPH  (cytosol)
   Genes: WP_073254892.1

5. Dihydrodipicolinate synthase (DHDPS)
   L-Aspartate 4-semialdehyde + Pyruvate -> 2,3-Dihydrodipicolinate + H+ + 2 H2O  (cytosol)
   Genes: WP_073253981.1 or WP_073254327.1

6. Dihydrodipicolinate reductase (NADPH) (DHDPRy), EC 1.3.1.26
   2,3-Dihydrodipicolinate + H+ + NADPH -> NADP+ + 2,3,4,5-Tetrahydrodipicolinate  (cytosol)
   Genes: WP_073253019.1 or WP_073258541.1

7. Tetrahydrodipicolinate succinylase (THDPS), EC 2.3.1.117
   H2O + Succinyl-CoA + 2,3,4,5-Tetrahydrodipicolinate -> CoA + N-Succinyl-2-L-amino-6-oxoheptanedioate  (cytosol)

8. Succinyldiaminopimelate transaminase (SDPTA), EC 2.6.1.17
   2-Oxoglutarate + N-Succinyl-LL-2,6-diaminoheptanedioate <-> L-Glutamate + N-Succinyl-2-L-amino-6-oxoheptanedioate  (cytosol)
   Genes: WP_084098510.1

9. Homoserine kinase (HSK), EC 2.7.1.39
   ATP + L-Homoserine -> ADP + H+ + O-Phospho-L-homoserine  (cytosol)
   Genes: WP_073254449.1

10. Threonine synthase (THRS), EC 4.2.3.1
   H2O + O-Phospho-L-homoserine -> Phosphate + L-Threonine  (cytosol)
   Genes: WP_073254452.1

11. Succinyl-diaminopimelate desuccinylase (SDPDS), EC 3.5.1.18
   H2O + N-Succinyl-LL-2,6-diaminoheptanedioate -> LL-2,6-Diaminoheptanedioate + Succinate  (cytosol)
   Genes: WP_073254427.1

12. Diaminopimelate epimerase (DAPE), EC 5.1.1.7
   LL-2,6-Diaminoheptanedioate <-> Meso-2,6-Diaminoheptanedioate  (cytosol)
   Genes: WP_073253255.1

13. Diaminopimelate decarboxylase (DAPDC), EC 4.1.1.20
   Meso-2,6-Diaminoheptanedioate + H+ -> CO2 + L-Lysine  (cytosol)
   Genes: WP_073257706.1

14. Lysine decarboxylase (LYSDC), EC 4.1.1.18
   H+ + L-Lysine -> 1,5-Diaminopentane + CO2  (cytosol)
   Genes: WP_073253736.1 or WP_084098596.1